CMP-3-deoxy-D-manno-octulosonate biosynthesis in Sinobacterium caligoides

Class: Nucleotide-sugar biosynthesis. Proteins placed by automatic annotation (unreviewed entries).

Sub-pathway: CMP-3-deoxy-D-manno-octulosonate from 3-deoxy-D-manno-octulosonate and CTP
Step 1 of 1: 3-deoxy-manno-octulosonate cytidylyltransferase (EC 2.7.7.38). Genes: kdsB (EDC56_2927, A0A3N2DKG0)
  3-deoxy-alpha-D-manno-oct-2-ulosonate + CTP = CMP-3-deoxy-beta-D-manno-octulosonate + diphosphate [RHEA:23448]
